L-isoleucine biosynthesis in Caballeronia ptereochthonis

Class: Amino-acid biosynthesis. Proteins placed by automatic annotation (unreviewed entries).

Sub-pathway: 2-oxobutanoate from L-threonine
Step 1 of 1: threonine ammonia-lyase (EC 4.3.1.19). Genes: ilvA (AWB83_05737, A0A158DQA9)
  L-threonine = 2-oxobutanoate + NH4(+) [RHEA:22108]

Sub-pathway: L-isoleucine from 2-oxobutanoate
Step 1 of 4: acetolactate synthase (EC 2.2.1.6). Genes: AWB83_00203 (A0A157Z534), AWB83_00204 (A0A157Z5R7)
  2 pyruvate + H(+) = (2S)-2-acetolactate + CO2 [RHEA:25249]
Step 2 of 4: ketol-acid reductoisomerase (NADP(+)) (EC 1.1.1.86); ketol-acid reductoisomerase [NAD(P)(+)] (EC 1.1.1.383). Genes: ilvC (AWB83_00202, A0A157Z527)
  (2R)-2,3-dihydroxy-3-methylbutanoate + NADP(+) = (2S)-2-acetolactate + NADPH + H(+) [RHEA:22068]
  (2R,3R)-2,3-dihydroxy-3-methylpentanoate + NADP(+) = (S)-2-ethyl-2-hydroxy-3-oxobutanoate + NADPH + H(+) [RHEA:13493]
Step 3 of 4: dihydroxy-acid dehydratase (EC 4.2.1.9). Genes: ilvD (AWB83_01980, A0A158ALU9), ilvD (AWB83_02396, A0A158AUR1)
  (2R)-2,3-dihydroxy-3-methylbutanoate = 3-methyl-2-oxobutanoate + H2O [RHEA:24809]
  (2R,3R)-2,3-dihydroxy-3-methylpentanoate = (S)-3-methyl-2-oxopentanoate + H2O [RHEA:27694]
Step 4 of 4: branched-chain-amino-acid transaminase (EC 2.6.1.42). Genes: ilvE (AWB83_03470, A0A158BNB2)
  L-leucine + 2-oxoglutarate = 4-methyl-2-oxopentanoate + L-glutamate [RHEA:18321]
  L-isoleucine + 2-oxoglutarate = (S)-3-methyl-2-oxopentanoate + L-glutamate [RHEA:24801]
  L-valine + 2-oxoglutarate = 3-methyl-2-oxobutanoate + L-glutamate [RHEA:24813]
